RNA processing > pre-mRNA splicing > U2-type-intron-specific major spliceosome > U2 small nuclear ribonucleoprotein particle (snRNP) > U2AF pre-RNA splicing auxiliary factor heterodimer > large subunit U2AF2/U2AF65
Brassica rapa, MapMan bin assignment (PLAZA 5.0)

Identifier: 16.2.1.2.11.2
Parent bin: RNA processing > pre-mRNA splicing > U2-type-intron-specific major spliceosome > U2 small nuclear ribonucleoprotein particle (snRNP) > U2AF pre-RNA splicing auxiliary factor heterodimer

Genes assigned to this bin (8):
BraA01t00209Z, BraA01t03094Z, BraA01t03520Z, BraA08t34191Z, BraA09t36841Z, BraA09t37342Z, BraA09t38687Z, BraA09t38699Z
